Pyruvate fermentation to lactate in Mycetocola zhujimingii

Class: Fermentation. Proteins placed by automatic annotation (unreviewed entries).

Sub-pathway: (S)-lactate from pyruvate
Step 1 of 1: L-lactate dehydrogenase (EC 1.1.1.27). Genes: ldh (DF223_13580, A0A2U1TAY6)
  (S)-lactate + NAD(+) = pyruvate + NADH + H(+) [RHEA:23444]
